D-alanine biosynthesis in Micromonospora craterilacus

Class: Amino-acid biosynthesis. Proteins placed by automatic annotation (unreviewed entries).

Sub-pathway: D-alanine from L-alanine
Step 1 of 1: alanine racemase (EC 5.1.1.1). Genes: C1I95_21105 (A0A2W2EZG9)
  L-alanine = D-alanine [RHEA:20249]
